# Kalax.0032s0139 targets (part 2 of 4)

Organism: Kalanchoe marnieriana
Source: PlantRegMap
Method: promoter scan with the factor's binding motif, no further support

Genes with the motif in their promoter, continued:
Kalax.0097s0041, Kalax.0063s0108, Kalax.0586s0002, Kalax.0395s0021, Kalax.0262s0034, Kalax.0510s0010, Kalax.0279s0010, Kalax.0175s0012, Kalax.0428s0027, Kalax.0003s0052, Kalax.0086s0040, Kalax.0574s0017, Kalax.0390s0004, Kalax.0064s0031, Kalax.0045s0099, Kalax.0255s0013, Kalax.0004s0040, Kalax.0085s0024, Kalax.0100s0066, Kalax.0636s0015, Kalax.0263s0058, Kalax.0776s0013, Kalax.0375s0026, Kalax.0007s0099, Kalax.0603s0021,
Kalax.0311s0046, Kalax.0739s0003, Kalax.0049s0002, Kalax.0140s0020, Kalax.1162s0012, Kalax.0383s0021, Kalax.0013s0243, Kalax.0564s0014, Kalax.0040s0010, Kalax.0479s0003, Kalax.0611s0013, Kalax.0003s0273, Kalax.0373s0033, Kalax.0099s0007, Kalax.1356s0002, Kalax.0032s0095, Kalax.0558s0003, Kalax.0022s0137, Kalax.0004s0248, Kalax.0092s0024, Kalax.0004s0312, Kalax.0347s0009, Kalax.0986s0008, Kalax.0586s0021, Kalax.0217s0004,
Kalax.0260s0032, Kalax.0099s0075, Kalax.0132s0035, Kalax.0047s0056, Kalax.0087s0070, Kalax.0404s0015, Kalax.0268s0050, Kalax.0565s0014, Kalax.0239s0048, Kalax.0589s0001, Kalax.0032s0098, Kalax.0134s0046, Kalax.0022s0081, Kalax.0126s0081, Kalax.0795s0010, Kalax.1038s0009, Kalax.0061s0022, Kalax.1449s0007, Kalax.0026s0047, Kalax.0052s0080, Kalax.0608s0032, Kalax.0007s0030, Kalax.0009s0063, Kalax.0211s0017, Kalax.0023s0123,
Kalax.0006s0153, Kalax.0050s0087, Kalax.0115s0032, Kalax.0385s0011, Kalax.0057s0104, Kalax.0020s0074, Kalax.0086s0047, Kalax.1099s0010, Kalax.0114s0107, Kalax.0038s0120, Kalax.0911s0018, Kalax.0566s0027, Kalax.0029s0095, Kalax.0119s0011, Kalax.0169s0017, Kalax.0191s0036, Kalax.0296s0017, Kalax.0077s0057, Kalax.0275s0054, Kalax.0054s0092, Kalax.0263s0007, Kalax.0097s0001, Kalax.1314s0008, Kalax.0550s0008, Kalax.0003s0285,
Kalax.0062s0023, Kalax.0492s0013, Kalax.0088s0013, Kalax.0103s0078, Kalax.0003s0268, Kalax.0822s0015, Kalax.0518s0023, Kalax.0617s0008, Kalax.0016s0009, Kalax.0003s0241, Kalax.0012s0007, Kalax.0122s0071, Kalax.0580s0024, Kalax.0039s0159, Kalax.0116s0066, Kalax.0110s0066, Kalax.0831s0017, Kalax.0103s0027, Kalax.1715s0003, Kalax.1375s0007, Kalax.0327s0009, Kalax.0726s0021, Kalax.0027s0100, Kalax.0029s0119, Kalax.1148s0010,
Kalax.0130s0071, Kalax.0029s0164, Kalax.0400s0023, Kalax.0298s0058, Kalax.0171s0002, Kalax.1507s0005, Kalax.1319s0003, Kalax.0516s0021, Kalax.2076s0001, Kalax.0338s0028, Kalax.0007s0147, Kalax.2075s0001, Kalax.0368s0018, Kalax.0188s0026, Kalax.0030s0126, Kalax.0492s0041, Kalax.0860s0001, Kalax.0011s0028, Kalax.0036s0113, Kalax.0039s0087, Kalax.0641s0004, Kalax.0065s0029, Kalax.0016s0023, Kalax.0096s0044, Kalax.0531s0012,
Kalax.2628s0001, Kalax.0102s0101, Kalax.0532s0028, Kalax.0060s0011, Kalax.0516s0022, Kalax.0008s0002, Kalax.0695s0001, Kalax.0402s0037, Kalax.0189s0050, Kalax.0141s0060, Kalax.0501s0013, Kalax.0440s0006, Kalax.0853s0005, Kalax.0572s0023, Kalax.0096s0006, Kalax.0082s0082, Kalax.1191s0004, Kalax.0317s0024, Kalax.0053s0133, Kalax.0219s0016, Kalax.0279s0013, Kalax.0173s0034, Kalax.0360s0020, Kalax.0068s0051, Kalax.0527s0005,
Kalax.0250s0029, Kalax.0903s0012, Kalax.0300s0041, Kalax.0554s0029, Kalax.0061s0059, Kalax.0111s0045, Kalax.0049s0015, Kalax.0182s0008, Kalax.0259s0024, Kalax.0012s0194, Kalax.0142s0018, Kalax.0113s0002, Kalax.0094s0031, Kalax.1347s0001, Kalax.0092s0031, Kalax.0030s0018, Kalax.1222s0006, Kalax.0281s0034, Kalax.1194s0003, Kalax.0342s0008, Kalax.0760s0010, Kalax.0445s0041, Kalax.0495s0004, Kalax.0181s0028, Kalax.0003s0111,
Kalax.0108s0053, Kalax.0292s0040, Kalax.0866s0002, Kalax.0047s0092, Kalax.0143s0057, Kalax.0098s0031, Kalax.1472s0003, Kalax.0279s0025, Kalax.0396s0045, Kalax.0095s0071, Kalax.1059s0002, Kalax.0189s0024, Kalax.0040s0111, Kalax.0034s0051, Kalax.0363s0001, Kalax.0413s0022, Kalax.0032s0075, Kalax.0013s0180, Kalax.0060s0022, Kalax.0622s0005, Kalax.0002s0009, Kalax.0196s0012, Kalax.0638s0021, Kalax.0314s0041, Kalax.0196s0024,
Kalax.0159s0021, Kalax.0034s0063, Kalax.0093s0077, Kalax.0008s0029, Kalax.0100s0003, Kalax.0134s0013, Kalax.0087s0055, Kalax.0030s0133, Kalax.0355s0015, Kalax.0391s0022, Kalax.0161s0037, Kalax.0377s0012, Kalax.0195s0025, Kalax.0193s0056, Kalax.0041s0102, Kalax.0008s0108, Kalax.0162s0022, Kalax.1771s0002, Kalax.0022s0209, Kalax.0275s0004, Kalax.0205s0087, Kalax.0423s0027, Kalax.0375s0053, Kalax.0105s0074, Kalax.0481s0032,
Kalax.0104s0021, Kalax.0430s0003, Kalax.0073s0055, Kalax.0086s0046, Kalax.0846s0008, Kalax.0489s0002, Kalax.0426s0031, Kalax.0677s0021, Kalax.1093s0007, Kalax.0345s0037, Kalax.0003s0008, Kalax.0062s0083, Kalax.0393s0014, Kalax.0193s0049, Kalax.0126s0072, Kalax.0087s0057, Kalax.0065s0063, Kalax.0051s0065, Kalax.0094s0065, Kalax.0051s0112, Kalax.0197s0003, Kalax.0487s0034, Kalax.0109s0023, Kalax.0098s0035, Kalax.0204s0026,
Kalax.0099s0048, Kalax.0682s0011, Kalax.0086s0093, Kalax.0352s0013, Kalax.0843s0001, Kalax.0416s0006, Kalax.0288s0012, Kalax.0031s0063, Kalax.0006s0160, Kalax.0142s0073, Kalax.0015s0110, Kalax.0034s0032, Kalax.0030s0045, Kalax.0118s0050, Kalax.0140s0069, Kalax.0133s0024, Kalax.0441s0015, Kalax.0925s0005, Kalax.0441s0053, Kalax.0940s0010, Kalax.0043s0087, Kalax.0058s0034, Kalax.0034s0160, Kalax.0018s0163, Kalax.0234s0059,
Kalax.0071s0061, Kalax.0164s0008, Kalax.0085s0013, Kalax.0088s0020, Kalax.1301s0001, Kalax.0279s0050, Kalax.0076s0079, Kalax.0451s0050, Kalax.0013s0140, Kalax.0557s0014, Kalax.0170s0053, Kalax.0284s0013, Kalax.0070s0055, Kalax.0078s0017, Kalax.0707s0009, Kalax.0822s0012, Kalax.0556s0024, Kalax.0212s0018, Kalax.0698s0010, Kalax.0112s0095, Kalax.0060s0116, Kalax.0273s0012, Kalax.0346s0006, Kalax.0196s0074, Kalax.0925s0008,
Kalax.0542s0014, Kalax.0760s0013, Kalax.0061s0129, Kalax.0084s0022, Kalax.0735s0020, Kalax.0050s0066, Kalax.0238s0071, Kalax.0111s0020, Kalax.0044s0075, Kalax.0414s0036, Kalax.1159s0006, Kalax.0065s0042, Kalax.1034s0008, Kalax.0810s0026, Kalax.0249s0018, Kalax.0133s0017, Kalax.0100s0087, Kalax.0013s0083, Kalax.1041s0001, Kalax.0375s0023, Kalax.0790s0003, Kalax.0018s0133, Kalax.0567s0033, Kalax.0457s0010, Kalax.0076s0084,
Kalax.0090s0074, Kalax.0236s0024, Kalax.0572s0014, Kalax.0287s0007, Kalax.0007s0040, Kalax.0009s0294, Kalax.0308s0028, Kalax.0316s0007, Kalax.0363s0005, Kalax.0037s0076, Kalax.0201s0052, Kalax.1149s0003, Kalax.0103s0067, Kalax.0097s0038, Kalax.0053s0077, Kalax.0528s0002, Kalax.2342s0001, Kalax.0154s0045, Kalax.0238s0018, Kalax.0084s0019, Kalax.0062s0103, Kalax.0492s0044, Kalax.0245s0001, Kalax.1150s0010, Kalax.0365s0023,
Kalax.0669s0007, Kalax.0157s0007, Kalax.0414s0033, Kalax.0053s0113, Kalax.0209s0055, Kalax.0227s0035, Kalax.0283s0054, Kalax.0009s0029, Kalax.0317s0027, Kalax.0726s0002, Kalax.0389s0023, Kalax.0005s0198, Kalax.0510s0008, Kalax.0283s0036, Kalax.1128s0001, Kalax.0414s0012, Kalax.1167s0007, Kalax.0020s0184, Kalax.0689s0008, Kalax.0277s0028, Kalax.0408s0021, Kalax.0199s0008, Kalax.0118s0062, Kalax.0097s0025, Kalax.0010s0115,
Kalax.0512s0033, Kalax.0126s0032, Kalax.0661s0012, Kalax.0038s0104, Kalax.0127s0053, Kalax.0333s0036, Kalax.0127s0013, Kalax.0688s0007, Kalax.1196s0002, Kalax.0308s0037, Kalax.0060s0042, Kalax.0393s0020, Kalax.0722s0004, Kalax.0670s0034, Kalax.0862s0009, Kalax.0087s0015, Kalax.0291s0031, Kalax.0006s0100, Kalax.0003s0150, Kalax.0449s0034, Kalax.0056s0104, Kalax.0090s0013, Kalax.0122s0070, Kalax.0081s0093, Kalax.0268s0053,
Kalax.0124s0046, Kalax.0739s0020, Kalax.0109s0028, Kalax.0014s0143, Kalax.0213s0019, Kalax.0231s0029, Kalax.0164s0035, Kalax.1459s0004, Kalax.0016s0021, Kalax.0038s0100, Kalax.0833s0011, Kalax.0575s0023, Kalax.0027s0017, Kalax.0038s0066, Kalax.0162s0010, Kalax.0622s0010, Kalax.0032s0036, Kalax.0471s0014, Kalax.0812s0005, Kalax.0013s0188, Kalax.0021s0111, Kalax.0526s0002, Kalax.0756s0003, Kalax.0261s0030, Kalax.0218s0077,
Kalax.0016s0219, Kalax.0407s0010, Kalax.0010s0006, Kalax.0216s0069, Kalax.0186s0051, Kalax.0156s0037, Kalax.0287s0043, Kalax.0887s0003, Kalax.0521s0002, Kalax.0432s0010, Kalax.0011s0167, Kalax.0006s0111, Kalax.0151s0012, Kalax.0072s0026, Kalax.0009s0091, Kalax.0716s0007, Kalax.0361s0013, Kalax.0039s0143, Kalax.0853s0006, Kalax.0233s0033, Kalax.0186s0057, Kalax.0063s0124, Kalax.0081s0081, Kalax.0239s0004, Kalax.0248s0019,
Kalax.0361s0019, Kalax.0006s0070, Kalax.0211s0037, Kalax.0038s0183, Kalax.0330s0021, Kalax.0175s0009, Kalax.0372s0031, Kalax.0138s0017, Kalax.0017s0092, Kalax.1081s0006, Kalax.0022s0089, Kalax.0056s0056, Kalax.0660s0001, Kalax.0935s0002, Kalax.0509s0002, Kalax.0190s0026, Kalax.1290s0007, Kalax.0210s0042, Kalax.0708s0012, Kalax.0375s0016, Kalax.0905s0018, Kalax.0317s0006, Kalax.0399s0016, Kalax.0693s0006, Kalax.0082s0048,
Kalax.0149s0007, Kalax.0107s0016, Kalax.0386s0018, Kalax.0128s0072, Kalax.0239s0024, Kalax.0121s0015, Kalax.1322s0003, Kalax.0601s0014, Kalax.0279s0002, Kalax.0054s0074, Kalax.0233s0022, Kalax.0014s0181, Kalax.0239s0038, Kalax.0879s0009, Kalax.0004s0075, Kalax.0147s0049, Kalax.0204s0072, Kalax.0066s0061, Kalax.0408s0026, Kalax.0195s0024, Kalax.0340s0023, Kalax.0205s0006, Kalax.0100s0072, Kalax.0212s0029, Kalax.0033s0090,
Kalax.0123s0021, Kalax.0964s0014, Kalax.0152s0090, Kalax.0162s0025, Kalax.0329s0046, Kalax.0055s0074, Kalax.0441s0022, Kalax.0827s0013, Kalax.0124s0009, Kalax.1043s0011, Kalax.0112s0029, Kalax.0429s0025, Kalax.0013s0046, Kalax.0004s0319, Kalax.0446s0031, Kalax.0545s0030, Kalax.0334s0014, Kalax.0248s0067, Kalax.1023s0009, Kalax.0667s0010, Kalax.0140s0061, Kalax.0138s0023, Kalax.1217s0001, Kalax.0031s0010, Kalax.0329s0004,
Kalax.0949s0012, Kalax.0051s0011, Kalax.1092s0005, Kalax.0782s0002, Kalax.0016s0091, Kalax.1196s0005, Kalax.0731s0005, Kalax.0048s0053, Kalax.0276s0026, Kalax.0263s0056, Kalax.0116s0050, Kalax.0305s0019, Kalax.0304s0034, Kalax.0115s0034, Kalax.0044s0084, Kalax.0554s0011, Kalax.0159s0026, Kalax.0182s0026, Kalax.0535s0008, Kalax.0270s0026, Kalax.0667s0023, Kalax.0228s0032, Kalax.1304s0003, Kalax.0365s0001, Kalax.0002s0293,
Kalax.0054s0029, Kalax.0821s0022, Kalax.0952s0001, Kalax.0451s0062, Kalax.0451s0045, Kalax.0069s0050, Kalax.0063s0046, Kalax.0477s0001, Kalax.0841s0009, Kalax.0034s0154, Kalax.0309s0030, Kalax.0532s0020, Kalax.0803s0023, Kalax.0609s0012, Kalax.0616s0006, Kalax.0050s0002, Kalax.0146s0061, Kalax.0113s0053, Kalax.0875s0008, Kalax.0119s0056, Kalax.0043s0047, Kalax.1284s0003, Kalax.0120s0067, Kalax.0066s0007, Kalax.0152s0036,
Kalax.0901s0008, Kalax.0045s0115, Kalax.0006s0269, Kalax.0063s0140, Kalax.0145s0016, Kalax.0492s0019, Kalax.0588s0023, Kalax.0126s0060, Kalax.0004s0241, Kalax.1168s0007, Kalax.0008s0087, Kalax.1031s0018, Kalax.0203s0036, Kalax.0035s0079, Kalax.0100s0046, Kalax.1191s0006, Kalax.0038s0139, Kalax.0117s0008, Kalax.1472s0008, Kalax.1243s0001, Kalax.0471s0023, Kalax.0054s0118, Kalax.0152s0009, Kalax.0252s0036, Kalax.1191s0003,
Kalax.0329s0008, Kalax.0020s0207, Kalax.0518s0010, Kalax.0451s0016, Kalax.0168s0030, Kalax.0345s0008, Kalax.1269s0004, Kalax.0158s0052, Kalax.0660s0016, Kalax.0020s0098, Kalax.0031s0125, Kalax.0066s0037, Kalax.0015s0122, Kalax.0464s0003, Kalax.0268s0004, Kalax.1395s0002, Kalax.0398s0007, Kalax.0065s0050, Kalax.0009s0005, Kalax.0156s0061, Kalax.0348s0029, Kalax.0465s0019, Kalax.0401s0002, Kalax.0179s0063, Kalax.0396s0023,
Kalax.0034s0099, Kalax.0531s0007, Kalax.0204s0067, Kalax.0634s0007, Kalax.0440s0021, Kalax.0155s0057, Kalax.0056s0004, Kalax.0045s0039, Kalax.0383s0024, Kalax.0174s0051, Kalax.0150s0064, Kalax.0099s0082, Kalax.0601s0021, Kalax.1024s0001, Kalax.0153s0059, Kalax.0973s0005, Kalax.0487s0031, Kalax.0775s0015, Kalax.0067s0121, Kalax.0130s0096, Kalax.0368s0039, Kalax.0061s0153, Kalax.0415s0014, Kalax.0066s0082, Kalax.0215s0004,
Kalax.0043s0018, Kalax.0865s0003, Kalax.0102s0040, Kalax.0018s0065, Kalax.0096s0043, Kalax.0132s0044, Kalax.0258s0002, Kalax.0457s0037, Kalax.0101s0046, Kalax.0677s0020, Kalax.2010s0001, Kalax.0466s0003, Kalax.0168s0040, Kalax.0263s0055, Kalax.0049s0150, Kalax.0098s0016, Kalax.0039s0072, Kalax.0012s0010, Kalax.0046s0003, Kalax.1001s0015, Kalax.0096s0087, Kalax.0900s0001, Kalax.0826s0009, Kalax.1205s0002, Kalax.0760s0014,
Kalax.0688s0016, Kalax.0011s0193, Kalax.0006s0186, Kalax.1157s0003, Kalax.0066s0079, Kalax.0116s0068, Kalax.0081s0070, Kalax.0165s0029, Kalax.1926s0001, Kalax.0518s0012, Kalax.0307s0037, Kalax.0953s0011, Kalax.0760s0011, Kalax.0195s0054, Kalax.0298s0008, Kalax.0194s0043, Kalax.0105s0003, Kalax.0131s0015, Kalax.1041s0005, Kalax.0320s0042, Kalax.0943s0003, Kalax.1089s0005, Kalax.0233s0021, Kalax.0039s0135, Kalax.0008s0062,
Kalax.0360s0017, Kalax.1234s0002, Kalax.0005s0263, Kalax.0137s0052, Kalax.0159s0055, Kalax.0147s0006, Kalax.0376s0033, Kalax.1015s0003, Kalax.0482s0024, Kalax.0515s0022, Kalax.0669s0026, Kalax.0105s0026, Kalax.0221s0027, Kalax.0077s0089, Kalax.0019s0080, Kalax.0045s0050, Kalax.0447s0029, Kalax.0083s0014, Kalax.0724s0015, Kalax.0442s0048, Kalax.0259s0036, Kalax.0194s0001, Kalax.0013s0228, Kalax.0178s0017, Kalax.0710s0024,
Kalax.0003s0234, Kalax.0296s0009, Kalax.0091s0063, Kalax.0002s0238, Kalax.0479s0010, Kalax.0401s0010, Kalax.0041s0056, Kalax.0884s0015, Kalax.0642s0010, Kalax.0004s0012, Kalax.0477s0003, Kalax.0016s0002, Kalax.0277s0065, Kalax.0572s0021, Kalax.0214s0030, Kalax.0052s0001, Kalax.0450s0033, Kalax.0031s0105, Kalax.0607s0005, Kalax.0952s0004, Kalax.0190s0061, Kalax.0366s0042, Kalax.0279s0009, Kalax.0115s0066, Kalax.0017s0127,
Kalax.1291s0008, Kalax.0597s0004, Kalax.0071s0077, Kalax.0437s0050, Kalax.0112s0033, Kalax.0052s0027, Kalax.0680s0006, Kalax.0096s0009, Kalax.1035s0006, Kalax.0127s0007, Kalax.0559s0028, Kalax.0102s0011, Kalax.0002s0011, Kalax.0408s0045, Kalax.0372s0011, Kalax.1159s0003, Kalax.0962s0012, Kalax.0058s0081, Kalax.0423s0030, Kalax.0375s0034, Kalax.0943s0010, Kalax.0104s0036, Kalax.0086s0058, Kalax.1399s0002, Kalax.0984s0008,
Kalax.0808s0004, Kalax.0100s0043, Kalax.1611s0001, Kalax.0027s0143, Kalax.0256s0006, Kalax.1041s0012, Kalax.0544s0030, Kalax.0464s0032, Kalax.0162s0068, Kalax.0701s0011, Kalax.0735s0007, Kalax.0670s0028, Kalax.0530s0020, Kalax.0082s0040, Kalax.0373s0032, Kalax.0048s0044, Kalax.1303s0005, Kalax.0006s0090, Kalax.0244s0024, Kalax.0066s0068, Kalax.0596s0007, Kalax.0068s0096, Kalax.0106s0015, Kalax.0660s0028, Kalax.0322s0029,
Kalax.1309s0004, Kalax.0140s0097, Kalax.0341s0056, Kalax.0047s0101, Kalax.0105s0010, Kalax.0195s0029, Kalax.0555s0009, Kalax.0467s0013, Kalax.0310s0047, Kalax.0986s0004, Kalax.0330s0006, Kalax.0144s0011, Kalax.1296s0003, Kalax.0278s0035, Kalax.0066s0094, Kalax.0377s0031, Kalax.0006s0274, Kalax.0057s0050, Kalax.0078s0089, Kalax.0019s0093, Kalax.1434s0003, Kalax.0506s0007, Kalax.0751s0008, Kalax.0674s0004, Kalax.0445s0015,
Kalax.0270s0032, Kalax.0413s0025, Kalax.0236s0054, Kalax.0347s0041, Kalax.0451s0059, Kalax.1052s0010, Kalax.1110s0008, Kalax.1137s0002, Kalax.0048s0083, Kalax.0450s0039, Kalax.0233s0002, Kalax.0066s0036, Kalax.0615s0002, Kalax.0156s0056, Kalax.0302s0051, Kalax.0325s0026, Kalax.0003s0083, Kalax.1314s0004, Kalax.0037s0117, Kalax.0205s0007, Kalax.0027s0096, Kalax.0364s0023, Kalax.1129s0004, Kalax.0076s0006, Kalax.0018s0173,
Kalax.0084s0045, Kalax.0930s0006, Kalax.0257s0015, Kalax.0051s0060, Kalax.0461s0006, Kalax.0568s0020, Kalax.1197s0004, Kalax.0236s0029, Kalax.0047s0053, Kalax.0457s0045, Kalax.0593s0031, Kalax.1490s0003, Kalax.0368s0026, Kalax.0045s0106, Kalax.0002s0289, Kalax.0039s0170, Kalax.0028s0048, Kalax.0974s0002, Kalax.0997s0009, Kalax.0324s0007, Kalax.0091s0034, Kalax.0651s0012, Kalax.0057s0073, Kalax.0013s0264, Kalax.0181s0002,
Kalax.0179s0035, Kalax.1046s0002, Kalax.0130s0049, Kalax.0012s0079, Kalax.0426s0021, Kalax.0540s0010, Kalax.0120s0053, Kalax.0172s0046, Kalax.0005s0299, Kalax.0387s0037, Kalax.1052s0003, Kalax.0345s0020, Kalax.0871s0005, Kalax.0152s0082, Kalax.0034s0046, Kalax.0129s0029, Kalax.0114s0088, Kalax.0013s0077, Kalax.0024s0142, Kalax.0008s0203, Kalax.0362s0002, Kalax.0445s0044, Kalax.0500s0005, Kalax.0104s0053, Kalax.0112s0067,
Kalax.0036s0141, Kalax.0178s0046, Kalax.1495s0004, Kalax.0079s0063, Kalax.0160s0049, Kalax.0034s0060, Kalax.0703s0017, Kalax.0955s0016, Kalax.0266s0001, Kalax.0476s0004, Kalax.0393s0030, Kalax.0266s0042, Kalax.0917s0011, Kalax.0433s0016, Kalax.0035s0118, Kalax.0089s0074, Kalax.0041s0099, Kalax.0514s0015, Kalax.0376s0017, Kalax.0061s0128, Kalax.0293s0012, Kalax.0130s0032, Kalax.0470s0023, Kalax.0186s0020, Kalax.0646s0029,
Kalax.1002s0007, Kalax.0441s0036, Kalax.0828s0004, Kalax.0527s0021, Kalax.0216s0057, Kalax.0263s0015, Kalax.0012s0202, Kalax.0024s0061, Kalax.1006s0008, Kalax.0378s0020, Kalax.0802s0009, Kalax.0311s0048, Kalax.1021s0002, Kalax.0160s0040, Kalax.0218s0059, Kalax.0636s0025, Kalax.0551s0002, Kalax.0041s0024, Kalax.0115s0014, Kalax.0411s0022, Kalax.0363s0040, Kalax.0104s0063, Kalax.1160s0003, Kalax.0332s0006, Kalax.0326s0009,
Kalax.0017s0170, Kalax.0161s0014, Kalax.0579s0018, Kalax.1361s0001, Kalax.0704s0011, Kalax.0803s0021, Kalax.0057s0087, Kalax.0414s0027, Kalax.0109s0070, Kalax.1670s0003, Kalax.1123s0005, Kalax.1528s0005, Kalax.0130s0030, Kalax.1383s0005, Kalax.0090s0009, Kalax.0056s0114, Kalax.0033s0075, Kalax.0180s0045, Kalax.0926s0002, Kalax.0331s0018, Kalax.0572s0011, Kalax.0544s0029, Kalax.0036s0017, Kalax.0019s0151, Kalax.0231s0041,
Kalax.0009s0110, Kalax.0279s0004, Kalax.0277s0029, Kalax.0085s0082, Kalax.0277s0020, Kalax.0616s0009, Kalax.0026s0146, Kalax.1308s0004, Kalax.0644s0006, Kalax.0164s0062, Kalax.0123s0010, Kalax.0064s0071, Kalax.0060s0006, Kalax.0076s0019, Kalax.0135s0016, Kalax.0407s0025, Kalax.0709s0013, Kalax.0527s0019, Kalax.0708s0010, Kalax.0005s0303, Kalax.0177s0033, Kalax.0295s0002, Kalax.1280s0003, Kalax.0225s0036, Kalax.0002s0060,
Kalax.1405s0004, Kalax.0038s0018, Kalax.0222s0046, Kalax.0008s0194, Kalax.0785s0011, Kalax.0061s0041, Kalax.0711s0013, Kalax.0385s0007, Kalax.0132s0039, Kalax.0239s0046, Kalax.0370s0003, Kalax.1156s0007, Kalax.0419s0008, Kalax.0205s0011, Kalax.0005s0005, Kalax.0001s0002, Kalax.0731s0006, Kalax.0067s0050, Kalax.0773s0014, Kalax.0300s0007, Kalax.0088s0017, Kalax.0022s0080, Kalax.0354s0003, Kalax.0792s0001, Kalax.1288s0007,
Kalax.0856s0016, Kalax.0320s0012, Kalax.0910s0003, Kalax.0785s0007, Kalax.0002s0134, Kalax.0106s0019, Kalax.0485s0012, Kalax.0108s0067, Kalax.0006s0122, Kalax.0836s0017, Kalax.0393s0036, Kalax.0028s0173, Kalax.1283s0002, Kalax.0704s0010, Kalax.0025s0093, Kalax.0162s0084, Kalax.0027s0140, Kalax.0016s0087, Kalax.0560s0013, Kalax.0990s0006, Kalax.0229s0021, Kalax.0108s0071, Kalax.0369s0012, Kalax.0287s0034, Kalax.0032s0141,
Kalax.0180s0004, Kalax.0022s0150, Kalax.0529s0029, Kalax.0008s0021, Kalax.0102s0085, Kalax.0005s0203, Kalax.0164s0101, Kalax.0203s0025, Kalax.0057s0031, Kalax.0254s0034, Kalax.0943s0013, Kalax.0330s0014, Kalax.0385s0015, Kalax.0037s0143, Kalax.0141s0048, Kalax.0006s0259, Kalax.0229s0066, Kalax.0429s0021, Kalax.0085s0061, Kalax.0284s0040, Kalax.0950s0008, Kalax.0106s0042, Kalax.0482s0013, Kalax.0135s0015, Kalax.0181s0044,
Kalax.0558s0007, Kalax.0044s0011, Kalax.1171s0002, Kalax.0056s0138, Kalax.0508s0005, Kalax.0147s0013, Kalax.0026s0190, Kalax.0762s0002, Kalax.0317s0030, Kalax.0228s0014, Kalax.0365s0030, Kalax.0105s0050, Kalax.0130s0074, Kalax.0487s0026, Kalax.0566s0020, Kalax.0154s0057, Kalax.0006s0108, Kalax.0111s0075, Kalax.0951s0002, Kalax.0014s0007, Kalax.0119s0025, Kalax.0176s0034, Kalax.0283s0053, Kalax.0060s0066, Kalax.0039s0111,
Kalax.0529s0007, Kalax.1300s0007, Kalax.0038s0013, Kalax.0495s0003, Kalax.0745s0006, Kalax.1083s0003, Kalax.0027s0147, Kalax.0453s0013, Kalax.0574s0022, Kalax.0029s0071, Kalax.0059s0086, Kalax.0190s0044, Kalax.0409s0006, Kalax.0008s0074, Kalax.0201s0005, Kalax.0116s0009, Kalax.0100s0016, Kalax.0470s0011, Kalax.0027s0166, Kalax.0415s0032, Kalax.0546s0001, Kalax.0022s0127, Kalax.0049s0151, Kalax.0202s0030, Kalax.0128s0074,
Kalax.1128s0002, Kalax.0137s0072, Kalax.0865s0012, Kalax.0082s0029, Kalax.0345s0009, Kalax.0336s0034, Kalax.0002s0123, Kalax.0092s0044, Kalax.0218s0064, Kalax.0733s0019, Kalax.0909s0009, Kalax.0555s0022, Kalax.1194s0007, Kalax.0983s0005, Kalax.0171s0019, Kalax.0187s0062, Kalax.0195s0006, Kalax.0125s0043, Kalax.0001s0092, Kalax.0109s0100, Kalax.0071s0069, Kalax.0199s0003, Kalax.0315s0031, Kalax.0229s0011, Kalax.0669s0010,
Kalax.0099s0056, Kalax.0467s0019, Kalax.0314s0015, Kalax.0189s0030, Kalax.0015s0137, Kalax.1413s0005, Kalax.0009s0002, Kalax.0076s0030, Kalax.0012s0261, Kalax.0085s0030, Kalax.0073s0084, Kalax.1015s0007, Kalax.0254s0035, Kalax.2070s0001, Kalax.0177s0049, Kalax.0025s0023, Kalax.0778s0004, Kalax.0826s0010, Kalax.0431s0017, Kalax.0009s0269, Kalax.0038s0008, Kalax.0481s0025, Kalax.0126s0014, Kalax.0250s0043, Kalax.0105s0021,
Kalax.1074s0010, Kalax.0229s0041, Kalax.0753s0003, Kalax.0317s0028, Kalax.0057s0112, Kalax.0196s0098, Kalax.0053s0130, Kalax.0329s0027, Kalax.0005s0285, Kalax.1114s0004, Kalax.0468s0005, Kalax.0141s0015, Kalax.0004s0048, Kalax.0097s0069, Kalax.1096s0006, Kalax.0657s0012, Kalax.0302s0041, Kalax.0124s0069, Kalax.0246s0016, Kalax.0095s0003, Kalax.0421s0039, Kalax.0291s0016, Kalax.0507s0022, Kalax.0201s0004, Kalax.0125s0038,
Kalax.0390s0014, Kalax.0984s0006, Kalax.0007s0139, Kalax.0058s0047, Kalax.0189s0017, Kalax.0191s0035, Kalax.0039s0048, Kalax.0610s0028, Kalax.0168s0071, Kalax.0066s0089, Kalax.0466s0020, Kalax.0042s0064, Kalax.0113s0048, Kalax.0162s0095, Kalax.0804s0009, Kalax.1325s0007, Kalax.0035s0041, Kalax.0870s0018, Kalax.1327s0005, Kalax.0419s0010, Kalax.1322s0004, Kalax.0142s0019, Kalax.0057s0138, Kalax.0693s0020, Kalax.0142s0055,
Kalax.0234s0071, Kalax.0016s0086, Kalax.0190s0059, Kalax.0054s0077, Kalax.0216s0035, Kalax.0553s0006, Kalax.0141s0051, Kalax.0335s0031, Kalax.0237s0029, Kalax.1014s0009, Kalax.0216s0034, Kalax.0605s0014, Kalax.0038s0098, Kalax.0008s0190, Kalax.0492s0006, Kalax.1343s0006, Kalax.0002s0292, Kalax.0341s0057, Kalax.0421s0023, Kalax.0607s0003, Kalax.0473s0003, Kalax.0271s0028, Kalax.0162s0021, Kalax.0225s0048, Kalax.0560s0001,
Kalax.0241s0035, Kalax.0037s0035, Kalax.0204s0010, Kalax.0042s0138, Kalax.0373s0036, Kalax.0566s0007, Kalax.0300s0044, Kalax.0009s0051, Kalax.0057s0037, Kalax.0185s0024, Kalax.0126s0052, Kalax.0303s0043, Kalax.1129s0005, Kalax.0196s0039, Kalax.0277s0035, Kalax.0206s0036, Kalax.0044s0057, Kalax.0024s0081, Kalax.0324s0011, Kalax.0618s0003, Kalax.0032s0160, Kalax.0012s0214, Kalax.0197s0025, Kalax.0278s0017, Kalax.1322s0006,
Kalax.0327s0052, Kalax.0118s0001, Kalax.0752s0021, Kalax.0042s0007, Kalax.0439s0042, Kalax.0298s0054, Kalax.0779s0003, Kalax.0061s0140, Kalax.0010s0105, Kalax.0358s0029, Kalax.0008s0183, Kalax.0709s0007, Kalax.0326s0014, Kalax.0035s0043, Kalax.0036s0133, Kalax.0234s0015, Kalax.0038s0119, Kalax.1149s0001, Kalax.0710s0003, Kalax.0739s0026, Kalax.0608s0026, Kalax.0940s0008, Kalax.0183s0012, Kalax.0711s0022, Kalax.0016s0047,
Kalax.0117s0074, Kalax.0070s0078, Kalax.0113s0046, Kalax.0284s0016, Kalax.0100s0006, Kalax.0220s0057, Kalax.0054s0045, Kalax.0136s0111, Kalax.0234s0018, Kalax.0875s0007, Kalax.0782s0013, Kalax.0218s0037, Kalax.0155s0023, Kalax.0359s0026, Kalax.0538s0010, Kalax.0130s0039, Kalax.1161s0006, Kalax.0341s0046, Kalax.0417s0022, Kalax.0479s0011, Kalax.0014s0062, Kalax.0451s0042, Kalax.0075s0072, Kalax.0053s0052, Kalax.0925s0010,
Kalax.0018s0039, Kalax.0024s0113, Kalax.0168s0070, Kalax.0307s0033, Kalax.1064s0005, Kalax.0462s0031, Kalax.0106s0004, Kalax.0193s0016, Kalax.0614s0007, Kalax.0218s0017, Kalax.0425s0036, Kalax.0115s0013, Kalax.0142s0060, Kalax.1197s0005, Kalax.0154s0042, Kalax.0324s0005, Kalax.1200s0004, Kalax.1671s0002, Kalax.0850s0001, Kalax.0773s0024, Kalax.0300s0005, Kalax.0147s0007, Kalax.0177s0047, Kalax.0049s0029, Kalax.0297s0016,
Kalax.0049s0085, Kalax.1261s0003, Kalax.0693s0005, Kalax.0018s0142, Kalax.0371s0020, Kalax.0733s0011, Kalax.0284s0020, Kalax.0563s0011, Kalax.0634s0002, Kalax.1081s0021, Kalax.0277s0059, Kalax.0643s0002, Kalax.0160s0044, Kalax.0061s0095, Kalax.1193s0008, Kalax.0016s0170, Kalax.0013s0013, Kalax.0041s0019, Kalax.0323s0022, Kalax.0043s0005, Kalax.0441s0025, Kalax.0095s0055, Kalax.0130s0020, Kalax.0556s0014, Kalax.0046s0010,
Kalax.0281s0026, Kalax.0302s0022, Kalax.0710s0007, Kalax.0005s0300, Kalax.0332s0001, Kalax.0324s0008, Kalax.0058s0066, Kalax.0585s0019, Kalax.0006s0221, Kalax.0862s0005, Kalax.0104s0076, Kalax.0364s0005, Kalax.1176s0008, Kalax.0068s0103, Kalax.0391s0015, Kalax.0204s0007, Kalax.0072s0002, Kalax.0085s0045, Kalax.0025s0065, Kalax.1409s0002, Kalax.0316s0024, Kalax.0993s0005, Kalax.0086s0038, Kalax.0395s0037, Kalax.0850s0003,
Kalax.0150s0014, Kalax.0102s0021, Kalax.0027s0001, Kalax.0132s0074, Kalax.0068s0106, Kalax.0785s0021, Kalax.0181s0043, Kalax.0204s0008, Kalax.0276s0030, Kalax.0510s0018, Kalax.0677s0018, Kalax.0782s0009, Kalax.0329s0005, Kalax.0555s0025, Kalax.0055s0032, Kalax.0115s0060, Kalax.0532s0005, Kalax.0867s0005, Kalax.1362s0003, Kalax.0238s0034, Kalax.0055s0104, Kalax.0001s0126, Kalax.0156s0059, Kalax.0185s0026, Kalax.0542s0017,
Kalax.0090s0057, Kalax.0713s0012, Kalax.0352s0024, Kalax.0263s0008, Kalax.0229s0009, Kalax.1041s0015, Kalax.0065s0022, Kalax.0450s0043, Kalax.0105s0054, Kalax.1450s0004, Kalax.0086s0013, Kalax.0176s0022, Kalax.0414s0015, Kalax.0065s0089, Kalax.0057s0026, Kalax.0794s0009, Kalax.0030s0149, Kalax.0457s0039, Kalax.0030s0119, Kalax.0249s0011, Kalax.0905s0013, Kalax.0948s0001, Kalax.0145s0041, Kalax.0012s0243, Kalax.0419s0015,
Kalax.0384s0018, Kalax.0240s0018, Kalax.0008s0107, Kalax.0258s0085, Kalax.0091s0015, Kalax.0262s0061, Kalax.0271s0021, Kalax.0658s0009, Kalax.0174s0017, Kalax.0067s0062, Kalax.0001s0132, Kalax.0672s0017, Kalax.1441s0004, Kalax.0473s0015, Kalax.0846s0002, Kalax.0293s0007, Kalax.0011s0082, Kalax.0034s0069, Kalax.0022s0130, Kalax.0904s0018, Kalax.0660s0020, Kalax.0383s0004, Kalax.0827s0014, Kalax.1282s0004, Kalax.0626s0010,
Kalax.0973s0010, Kalax.0394s0056, Kalax.0225s0007, Kalax.0253s0054, Kalax.0379s0018, Kalax.0034s0112, Kalax.0315s0021, Kalax.0874s0009, Kalax.0111s0042, Kalax.0083s0053, Kalax.0291s0015, Kalax.0184s0014, Kalax.0347s0003, Kalax.0052s0051, Kalax.0093s0050, Kalax.0013s0177, Kalax.0072s0018, Kalax.0002s0265, Kalax.1139s0002, Kalax.1559s0004, Kalax.0063s0007, Kalax.0032s0130, Kalax.0003s0235, Kalax.0385s0006, Kalax.0179s0048,
Kalax.0027s0016, Kalax.0870s0013, Kalax.0403s0029, Kalax.0340s0021, Kalax.0091s0106, Kalax.0393s0012, Kalax.1476s0006, Kalax.0005s0152, Kalax.1015s0002, Kalax.0089s0099, Kalax.0047s0085, Kalax.0420s0005, Kalax.0661s0020, Kalax.0233s0035, Kalax.0019s0160, Kalax.0300s0039, Kalax.0132s0029, Kalax.0106s0026, Kalax.0145s0007, Kalax.0756s0004, Kalax.0793s0019, Kalax.1776s0001, Kalax.0007s0106, Kalax.0803s0026, Kalax.0100s0089,
Kalax.0203s0052, Kalax.0681s0016, Kalax.0198s0015, Kalax.0320s0015, Kalax.0024s0054, Kalax.0927s0003, Kalax.0060s0124, Kalax.0077s0086, Kalax.0007s0119, Kalax.0577s0011, Kalax.0007s0167, Kalax.0377s0039, Kalax.0240s0017, Kalax.0902s0008, Kalax.0232s0058, Kalax.0454s0020, Kalax.0007s0092, Kalax.0018s0099, Kalax.1382s0002, Kalax.0005s0033, Kalax.0047s0045, Kalax.0436s0014, Kalax.0067s0105, Kalax.0004s0149, Kalax.0158s0037
